Methylglyoxal Metabolism in Salegentibacter flavus DSM 17794
Subsystem of EMBL GEMs Salegentibacter flavus DSM 17794, a genome-scale metabolic model of Salegentibacter flavus DSM 17794. It holds 3 reactions and 4 genes.
The model file names no subsystems; reactions are grouped by the subsystem or pathway that their identifiers have in BiGG, VMH, KEGG or MetaCyc, so a group may be only a fragment of its pathway.

1. Hydroxyacylglutathione hydrolase, EC 3.1.2.6
   H2O + (R)-S-Lactoylglutathione → Reduced glutathione + H+ + D-Lactate  (cytosol)
   Genes: WP_093410903.1

2. Methylglyoxal synthase, EC 4.2.3.3
   Dihydroxyacetone phosphate → Methylglyoxal + Phosphate  (cytosol)
   Genes: WP_093406323.1 or WP_093407170.1 (can also be spontaneous)

3. Aldose reductase (methylglyoxal), EC 1.1.1.-
   H+ + Methylglyoxal + Nicotinamide adenine dinucleotide phosphate - reduced → Acetol + Nicotinamide adenine dinucleotide phosphate  (cytosol)
   Genes: WP_093410936.1